# Protein biosynthesis > ribosome biogenesis > large ribosomal subunit (LSU) > LSU proteome > component RPL11

Organism: Pisum sativum
Source: MapMan bin assignment (PLAZA 5.0)

Genes assigned to this bin (4):
- Psat3g174960
- Psat5g229920
- Psat5g230040
- Psat7g162240

Identifier: 17.1.2.1.11
Parent bin: Protein biosynthesis > ribosome biogenesis > large ribosomal subunit (LSU) > LSU proteome
